Pathway: O-Antigen repeat unit biosynthesis - Rodentibacter caecimuris
KEGG pathway rhey00542
Organism: Rodentibacter caecimuris (Prokaryotes > Bacteria > other Gammaproteobacteria > Rodentibacter)
The steps and any description are KEGG's general ones. This genome's genes are matched to them by orthology.
Class: Metabolism > Glycan biosynthesis and metabolism

O-antigen is a repetitive glycan polymer synthesized as the most variable part in the lipopolysaccharide (LPS) biosynthesis (map00541). Structural diversity of O-antigen repeat units results from genetic diversity as summarized here for completely sequenced Escherichia coli genomes, many of which are for pathogenic strains.

## Genes
wecA (FEE42_12260): UDP-N-acetylglucosamine--undecaprenyl-phosphate N-acetylglucosaminephosphotransferase [K02851; EC 2.7.8.33, 2.7.8.35]
